Pathway: Glycine, serine and threonine metabolism - Pedobacter gandavensis
KEGG pathway pgj00260
Organism: Pedobacter gandavensis (Prokaryotes > Bacteria > Bacteroidota > Pedobacter)
Genes are placed on KEGG's reference pathway by orthology. The organism may not use every step.
Class: Metabolism > Amino acid metabolism

Serine is derived from 3-phospho-D-glycerate, an intermediate of glycolysis, and glycine is derived from serine. Threonine is an essential amino acid, which animals cannot synthesize. In bacteria and plants, threonine is derived from aspartate.

Threonine biosynthesis, aspartate => homoserine => threonine (module M00018, complete in this genome):
1) L-Aspartate => 4-Phospho-L-aspartate. ATP + L-Aspartate <=> ADP + 4-Phospho-L-aspartate (R00480, EC 2.7.2.4). Catalysed by aspartate kinase: QG516_08065, QG516_24435; bifunctional aspartokinase / homoserine dehydrogenase 1: thrA (QG516_12750).
2) 4-Phospho-L-aspartate => L-Aspartate 4-semialdehyde. L-Aspartate 4-semialdehyde + Orthophosphate + NADP+ <=> 4-Phospho-L-aspartate + NADPH + H+ (R02291, EC 1.2.1.11). Catalysed by aspartate-semialdehyde dehydrogenase: QG516_11980.
3) L-Aspartate 4-semialdehyde <=> L-Homoserine. L-Homoserine + NAD+ <=> L-Aspartate 4-semialdehyde + NADH + H+ (R01773, EC 1.1.1.3). Catalysed by homoserine dehydrogenase: QG516_06180; bifunctional aspartokinase / homoserine dehydrogenase 1: thrA. Alternatively: L-Homoserine + NADP+ <=> L-Aspartate 4-semialdehyde + NADPH + H+ (R01775, EC 1.1.1.3). Catalysed by homoserine dehydrogenase: QG516_06180; bifunctional aspartokinase / homoserine dehydrogenase 1: thrA.
4) L-Homoserine => O-Phospho-L-homoserine. ATP + L-Homoserine <=> ADP + O-Phospho-L-homoserine (R01771, EC 2.7.1.39). Catalysed by homoserine kinase: QG516_12745.
5) O-Phospho-L-homoserine => L-Threonine. O-Phospho-L-homoserine + H2O <=> L-Threonine + Orthophosphate (R01466, EC 4.2.3.1). Catalysed by threonine synthase: QG516_02875, thrC (QG516_12740).

Glycine cleavage system (module M00621, complete in this genome):
1) Glycine + Lipoylprotein <=> [Protein]-S8-aminomethyldihydrolipoyllysine + CO2 (R03425, EC 1.4.4.2). Catalysed by glycine cleavage system P protein (glycine dehydrogenase): gcvP (QG516_12080).
2) [Protein]-S8-aminomethyldihydrolipoyllysine + Tetrahydrofolate <=> Dihydrolipoylprotein + 5,10-Methylenetetrahydrofolate + Ammonia (R04125, EC 2.1.2.10). Catalysed by glycine cleavage system T protein (aminomethyltransferase): gcvT (QG516_16825).
3) Dihydrolipoylprotein => Lipoylprotein. Dihydrolipoylprotein + NAD+ <=> Lipoylprotein + NADH + H+ (R03815, EC 1.8.1.4). Catalysed by dihydrolipoyl dehydrogenase: lpdA (QG516_08610), lpdA (QG516_12275).
4) From the substrate of step 2: Glycine + Tetrahydrofolate => Ammonia + 5,10-Methylenetetrahydrofolate. Glycine + Tetrahydrofolate + NAD+ <=> 5,10-Methylenetetrahydrofolate + Ammonia + CO2 + NADH + H+ (R01221, EC 1.4.1.27). Catalysed by glycine cleavage system P protein (glycine dehydrogenase): gcvP; dihydrolipoyl dehydrogenase: lpdA; glycine cleavage system T protein (aminomethyltransferase): gcvT; glycine cleavage system H protein: gcvH (QG516_12900).

Cysteine biosynthesis, homocysteine + serine => cysteine (module M00338, complete in this genome):
1) L-Serine + L-Homocysteine => L-Cystathionine. L-Serine + L-Homocysteine <=> L-Cystathionine + H2O (R01290, EC 4.2.1.22). Catalysed by cystathionine beta-synthase: QG516_20255.
2) L-Cystathionine <=> L-Cysteine. L-Cystathionine + H2O <=> L-Cysteine + Ammonia + 2-Oxobutanoate (R01001, EC 4.4.1.1). Catalysed by cystathionine gamma-lyase: QG516_07975.

Serine biosynthesis, glycerate-3P => serine (module M00020, partly present):
1) 3-Phospho-D-glycerate <=> 3-Phosphonooxypyruvate. 3-Phospho-D-glycerate + NAD+ <=> 3-Phosphonooxypyruvate + NADH + H+ (R01513, EC 1.1.1.95). Catalysed by D-3-phosphoglycerate dehydrogenase / 2-oxoglutarate reductase: QG516_06255, QG516_12790, QG516_16325.
2) 3-Phosphonooxypyruvate <=> O-Phospho-L-serine. O-Phospho-L-serine + 2-Oxoglutarate <=> 3-Phosphonooxypyruvate + L-Glutamate (R04173, EC 2.6.1.52). Catalysed by phosphoserine aminotransferase: serC (QG516_06260), serC (QG516_19280).
3) O-Phospho-L-serine => L-Serine. Reaction R00582. No gene is listed for this step.

Further reactions:
- Glycine <=> L-Serine. 5,10-Methylenetetrahydrofolate + Glycine + H2O <=> Tetrahydrofolate + L-Serine (R00945, EC 2.1.2.1). Catalysed by glycine hydroxymethyltransferase: glyA (QG516_13005).
- L-Serine => Pyruvate. L-Serine <=> Pyruvate + Ammonia (R00220, EC 4.3.1.17, 4.3.1.19). Catalysed by L-serine dehydratase: QG516_16200; threonine dehydratase: ilvA (QG516_10540).
- L-Threonine <=> Glycine. L-Threonine <=> Glycine + Acetaldehyde (R00751, EC 4.1.2.48). Catalysed by threonine aldolase: QG516_10035.
- Glycine <=> L-2-Amino-3-oxobutanoic acid. Acetyl-CoA + Glycine <=> CoA + L-2-Amino-3-oxobutanoic acid (R00371, EC 2.3.1.29). Catalysed by glycine C-acetyltransferase: QG516_03710, QG516_10225, kbl (QG516_11835), QG516_24665.
- Glycine <=> L-Allothreonine. L-Allothreonine <=> Glycine + Acetaldehyde (R06171, EC 4.1.2.48). Catalysed by threonine aldolase: QG516_10035.
- L-Allothreonine => L-2-Amino-3-oxobutanoic acid. L-Allothreonine + NADP+ <=> L-2-Amino-3-oxobutanoic acid + NADPH + H+ (R10851, EC 1.1.1.381). Catalysed by 3-hydroxy acid dehydrogenase / malonic semialdehyde reductase: QG516_18605.
- L-Threonine => 2-Oxobutanoate. L-Threonine <=> 2-Oxobutanoate + Ammonia (R00996, EC 4.3.1.19). Catalysed by threonine dehydratase: ilvA.
- L-Serine => L-Cysteine. L-Serine + Hydrogen sulfide <=> L-Cysteine + H2O (R00891, EC 4.2.1.22). Catalysed by cystathionine beta-synthase: QG516_20255.
- L-Serine => Phosphatidylserine. CDP-diacylglycerol + L-Serine <=> CMP + Phosphatidylserine (R01800, EC 2.7.8.8). Catalysed by CDP-diacylglycerol---serine O-phosphatidyltransferase: pssA (QG516_08930).
- L-Serine => L-Tryptophan. L-Serine + Indoleglycerol phosphate <=> L-Tryptophan + D-Glyceraldehyde 3-phosphate + H2O (R02722, EC 4.2.1.20). Catalysed by tryptophan synthase alpha chain: trpA (QG516_08705); tryptophan synthase beta chain: trpB (QG516_08710).
- D-Glycerate => 2-Phospho-D-glycerate. D-Glycerate + ATP <=> 2-Phospho-D-glycerate + ADP (R08572, EC 2.7.1.165). Catalysed by glycerate 2-kinase: QG516_02835.
- 2-Phospho-D-glycerate <=> 3-Phospho-D-glycerate (R01518, EC 5.4.2.11, 5.4.2.12). Catalysed by 2,3-bisphosphoglycerate-dependent phosphoglycerate mutase: QG516_25305; 2,3-bisphosphoglycerate-independent phosphoglycerate mutase: gpmI (QG516_19405).

Modules complete in this genome:
- Cysteine biosynthesis, homocysteine + serine => cysteine (M00338)
- Threonine biosynthesis, aspartate => homoserine => threonine (M00018)
- Glycine cleavage system (M00621)
